NADH dehydrogenase in Nesterenkonia pannonica DSM 29786

Genome GCF_019575955.1 (Actinomycetota); 1 of 15 orthologous groups present.

- NuoL, Membrane H+-translocase/NADH:ubiquinone oxidoreductase subunit 5 (chain L)/Multisubunit Na+/H+ antiporter, MnhA subunit (COG1009; EC 7.1.1.2): K0H76_RS17245 (WP_258933796.1, 211 aa), K0H76_RS17250 (WP_258933797.1, 115 aa), K0H76_RS17255 (WP_258933798.1, 118 aa)
  a ubiquinone + NADH + 5 H(+)(in) = a ubiquinol + NAD(+) + 4 H(+)(out)
Not found in this genome: NuoB (COG0377), NuoD (COG0649), NuoK (COG0713), NuoA (COG0838), NuoJ (COG0839), NuoC (COG0852), NuoH (COG1005), NuoN (COG1007), NuoM (COG1008), NuoG (COG1034), NuoI (COG1143), NuoF (COG1894), NuoE (COG1905), NDUFA12 (COG3761)
